Organism: Pisum sativum
Source: MapMan bin assignment (PLAZA 5.0)

Genes assigned to this bin (1):
- Psat3g044040

MapMan bin: Protein homeostasis > protein quality control > ER Quality Control (ERQC) machinery > BiP chaperone system > co-chaperone (P58/ERdj6)
Identifier: 19.1.1.2.3
Parent bin: Protein homeostasis > protein quality control > ER Quality Control (ERQC) machinery > BiP chaperone system
